A KEGG organism pathway
Organism: Erwinia pyri (Prokaryotes > Bacteria > Enterobacteria > Erwinia)
Derived from the reference map by orthology, which does not show that the pathway is active here.

[Genes]
* Q3V30_10305: arginase family protein [K01476; EC 3.5.3.1]
* Q3V30_03895: ornithine decarboxylase [K01581; EC 4.1.1.17]

Name of this pathway: Efferocytosis - Erwinia pyri
KEGG pathway epi04148
Class: Cellular Processes > Transport and catabolism
